# Nonribosomal peptide structures - Acetoanaerobium sticklandii
KEGG pathway cst01054
Organism: Acetoanaerobium sticklandii (Prokaryotes > Bacteria > Clostridia > Acetoanaerobium)
Derived from the reference map by orthology, which does not show that the pathway is active here.
Class: Metabolism > Metabolism of terpenoids and polyketides

Genes
CLOST_1591: Aspartate racemase [K01779; EC 5.1.1.13]
